UMP biosynthesis via de novo pathway in Alteromonas confluentis

Class: Pyrimidine metabolism. Proteins placed by automatic annotation (unreviewed entries).

Sub-pathway: (S)-dihydroorotate from bicarbonate
Step 1 of 3: carbamoyl-phosphate synthase (glutamine-hydrolyzing) (EC 6.3.5.5); glutaminase (EC 3.5.1.2). Genes: carA (BFC18_03210, A0A1E7ZG04)
  hydrogencarbonate + L-glutamine + 2 ATP + H2O = carbamoyl phosphate + L-glutamate + 2 ADP + phosphate + 2 H(+) [RHEA:18633]
  L-glutamine + H2O = L-glutamate + NH4(+) [RHEA:15889]
Step 1 of 3: carbamoyl-phosphate synthase (glutamine-hydrolyzing) (EC 6.3.5.5); carbamoyl-phosphate synthase (ammonia) (EC 6.3.4.16). Genes: carB (BFC18_03215, A0A1E7ZFP5)
  hydrogencarbonate + L-glutamine + 2 ATP + H2O = carbamoyl phosphate + L-glutamate + 2 ADP + phosphate + 2 H(+) [RHEA:18633]
  hydrogencarbonate + NH4(+) + 2 ATP = carbamoyl phosphate + 2 ADP + phosphate + 2 H(+) [RHEA:18029]
Step 2 of 3: aspartate carbamoyltransferase (EC 2.1.3.2). Genes: BFC18_16570 (A0A1E7Z8A7)
  carbamoyl phosphate + L-aspartate = N-carbamoyl-L-aspartate + phosphate + H(+) [RHEA:20013]
Step 3 of 3: dihydroorotase (EC 3.5.2.3). Genes: pyrC (BFC18_01595, A0A1E7ZGS1)
  (S)-dihydroorotate + H2O = N-carbamoyl-L-aspartate + H(+) [RHEA:24296]

Sub-pathway: orotate from (S)-dihydroorotate (quinone route)
Step 1 of 1: dihydroorotate dehydrogenase (quinone) (EC 1.3.5.2). Genes: pyrD (BFC18_08075, A0A1E7ZD94)
  (S)-dihydroorotate + a quinone = orotate + a quinol [RHEA:30187]

Sub-pathway: UMP from orotate
Step 1 of 2: orotate phosphoribosyltransferase (EC 2.4.2.10). Genes: pyrE (BFC18_07290, A0A1E7ZDI2)
  orotidine 5'-phosphate + diphosphate = orotate + 5-phospho-alpha-D-ribose 1-diphosphate [RHEA:10380]
Step 2 of 2: orotidine-5'-phosphate decarboxylase (EC 4.1.1.23). Genes: pyrF (BFC18_00955, A0A1E7Z596)
  orotidine 5'-phosphate + H(+) = UMP + CO2 [RHEA:11596]
